Carbohydrate-active enzymes of one genome, by CAZy family (JGI protein ids).
Glycoside Hydrolases (GH) in 162 proteins; GlycosylTransferases (GT) in 108 proteins; Carbohydrate Esterases (CE) in 8 proteins; Auxiliary Activitys (AA) in 52 proteins; Carbohydrate-Binding Modules (CBM) in 12 proteins

GH1 (1): 141351
GH2 (5): 153333; 153293; 154258; 153292; 147161
GH3 (10): 140356; 142280; 150397; 142281; 153017; 145328; 150398; 143252; 147736; 150396
GH5 (11): 142040; 149175; 141793; 152376; 147405; 152068; 141794; 152375; 147512; 151432; 152377
GH12 (1): 147997
GH13 (9): 145684; 149776; 151415; 144697; 144374; 152590; 147099; 148566; 146854
GH13+GH133 (1): 147516
GH13+GT5 (1): 148331
GH15 (1): 142492
GH15+CBM20 (1): 143944
GH16 (13): 147251; 153584; 147449; 143051; 142611; 150693; 150631; 153972; 147170; 149328; 146719; 150906; 152697
GH16+CBM50+CBM50 (1): 142686
GH17 (7): 145908; 147493; 147215; 149001; 144468; 141488; 148728
GH18 (5): 143263; 146216; 146239; 149255; 141975
GH20 (2): 142542; 151839
GH27 (2): 147189; 151489
GH28 (2): 146921; 147679
GH30 (2): 141842; 148758
GH31 (6): 144737; 151995; 145968; 141823; 151703; 142032
GH32 (2): 154137; 141868
GH35 (2): 142196; 149465
GH36 (1): 151146
GH37 (2): 149345; 149346
GH38 (1): 145390
GH43 (7): 153609; 146346; 153797; 153610; 143597; 148040; 146778
GH43+CBM91 (1): 144995
GH47 (6): 145473; 141487; 153240; 150928; 149003; 151765
GH51 (1): 151513
GH55 (4): 143339; 141858; 154228; 149830
GH63 (1): 148515
GH64 (1): 142114
GH65 (1): 145121
GH67 (1): 151301
GH71 (1): 146247
GH72 (6): 141410; 153726; 153728; 153729; 153727; 154013
GH72+CBM43 (1): 149607
GH76 (4): 147760; 148823; 146144; 149017
GH78 (3): 153120; 141886; 140536
GH79 (2): 147452; 144627
GH81 (4): 150763; 150765; 150762; 150764
GH95 (1): 145991
GH115 (1): 151430
GH125 (1): 140730
GH127 (1): 144639
GH128 (5): 143056; 154295; 149801; 146894; 147862
GH130 (1): 142855
GH132 (2): 154257; 151257
GH152 (1): 143620
GH154 (1): 140413
GHnc (10): 143309; 146928; 153837; 149681; 144246; 143807; 151455; 152604; 151097; 141534
GT1 (11): 148811; 150688; 152471; 149315; 143863; 144736; 152470; 148025; 149627; 151594; 148855
GT2 (15): 148771; 152686; 147995; 149095; 151125; 144926; 152275; 150583; 154170; 145895; 150582; 147884; 142162; 147996; 143258
GT3 (1): 146939
GT4 (7): 143819; 143414; 141412; 143413; 146064; 143488; 141411
GT8 (4): 148415; 148414; 154250; 148416
GT15 (6): 146338; 143003; 144092; 141000; 140645; 153302
GT20 (4): 149671; 147305; 149211; 149660
GT21 (2): 145899; 145898
GT22 (4): 153557; 148479; 153155; 147137
GT24 (1): 149134
GT32 (5): 147909; 147340; 147339; 147829; 153924
GT33 (1): 143654
GT34 (2): 153455; 152241
GT35 (1): 152008
GT39 (3): 146772; 142812; 152734
GT41 (1): 144856
GT48 (1): 149608
GT50 (1): 147031
GT57 (2): 152516; 146547
GT58 (1): 141434
GT59 (1): 145290
GT62 (3): 151955; 141148; 144315
GT66 (1): 153131
GT69 (7): 150889; 151855; 152340; 143280; 141692; 150890; 148780
GT71 (4): 150887; 141526; 141157; 143571
GT76 (1): 142831
GT90 (4): 153514; 151496; 140382; 152412
GT91 (2): 151297; 150886
GTnc (11): 150905; 140849; 149701; 143351; 151495; 142720; 147338; 150904; 150339; 145743; 145602
CE4 (4): 148688; 143732; 143642; 150525
CE5 (1): 146436
CE9 (2): 142862; 145384
CE16 (1): 144128
AA1 (15): 146300; 145435; 145657; 142046; 143230; 153298; 146403; 143425; 148452; 151944; 149899; 144766; 143598; 142607; 142315
AA2 (3): 143972; 147423; 141659
AA3 (23): 153828; 143464; 147038; 148029; 143330; 150392; 143896; 141287; 149534; 154211; 151542; 147796; 151206; 150745; 150393; 148923; 151817; 147221; 147163; 153642; 143618; 154212; 153854
AA4 (3): 149762; 147630; 146440
AA5 (2): 152420; 152421
AA6 (1): 142628
AA11 (3): 146390; 141178; 146391
AA12 (1): 151143
AA14 (1): 154331
CBM1+GH45 (1): 149396
CBM18+GH16 (1): 142070
CBM21 (1): 149876
CBM48 (2): 149109; 142667
CBM48+GH13 (1): 145862
CBM50 (1): 145232
CBM50+GHnc (1): 149121

Name of this entry: Cladophialophora immunda CBS83496 (Claim1).